A KEGG organism pathway
Organism: Fulvivirga lutea (Prokaryotes > Bacteria > Bacteroidota > Fulvivirga)
The steps and any description are KEGG's general ones. This genome's genes are matched to them by orthology.

Genes:
* eno (JR347_01365): phosphopyruvate hydratase [K01689; EC 4.2.1.11]
* pnp (JR347_13400): polyribonucleotide nucleotidyltransferase [K00962; EC 2.7.7.8]
* JR347_01980: DEAD/DEAH box helicase [K11927; EC 5.6.2.7]
* JR347_11915: DEAD/DEAH box helicase [K11927; EC 5.6.2.7]
* rnr (JR347_03015): ribonuclease R [K12573; EC 3.1.13.1]
* JR347_12475: DEAD/DEAH box helicase [K05592; EC 5.6.2.7]
* recQ (JR347_04635): DNA helicase RecQ [K03654; EC 5.6.2.4]
* recQ (JR347_05320): DNA helicase RecQ [K03654; EC 5.6.2.4]
* JR347_10880: RecQ family ATP-dependent DNA helicase [K03654; EC 5.6.2.4]
* rho (JR347_00200): transcription termination factor Rho [K03628]
* rny (JR347_17745): ribonuclease Y [K18682; EC 3.1.-.-]
* pfkA (JR347_11535): 6-phosphofructokinase [K00850; EC 2.7.1.11]
* dnaK (JR347_00310): molecular chaperone DnaK [K04043]
* groL (JR347_14220): chaperonin GroEL [K04077; EC 5.6.1.7]
* ppk1 (JR347_05840): polyphosphate kinase 1 [K00937; EC 2.7.4.1]
* ppk1 (JR347_14350): polyphosphate kinase 1 [K00937; EC 2.7.4.1]

Name of this pathway: RNA degradation - Fulvivirga lutea
KEGG pathway fuv03018
Class: Genetic Information Processing > Folding, sorting and degradation

The correct processing, quality control and turnover of cellular RNA molecules are critical to many aspects in the expression of genetic information. In eukaryotes, two major pathways of mRNA decay exist and both pathways are initiated by poly(A) shortening of the mRNA. In the 5' to 3' pathway, this is followed by decapping which then permits the 5' to 3' exonucleolytic degradation of transcripts. In the 3' to 5' pathway, the exosome, a large multisubunit complex, plays a key role. The exosome exists in archaeal cells, too. In bacteria, endoribonuclease E, a key enzyme involved in RNA decay and processing, organizes a protein complex called degradosome. RNase E or R interacts with the phosphate-dependent exoribonuclease polynucleotide phosphorylase, DEAD-box helicases, and additional factors in the RNA-degrading complex.
